Organism: Olea europaea
Source: MapMan bin assignment (PLAZA 5.0)

Genes assigned to this bin (1):
- Oeu001466.1

MapMan bin: Lipid metabolism > lipid degradation > sphingolipid degradation > glucosylceramidase (GCD)
Identifier: 5.7.5.1
Parent bin: Lipid metabolism > lipid degradation > sphingolipid degradation
